Organism: Cutibacterium granulosum DSM 20700. Proteins placed by automatic annotation (unreviewed entries).

Member: thymidylate synthase (EC 2.1.1.45). Genes: thyA (H641_07065, U1GCM2)
  dUMP + (6R)-5,10-methylene-5,6,7,8-tetrahydrofolate = 7,8-dihydrofolate + dTMP [RHEA:12104]

Pathway: dTTP biosynthesis (pyrimidine metabolism) in Cutibacterium granulosum DSM 20700.
